One subsystem of Path2Models BMID000000141841, a genome-scale metabolic model of Burkholderia thailandensis (strain E264 / ATCC 700388 / DSM 13276 / CIP 106301): 21 reactions and 51 genes.
The model assigns no subsystems; reactions are grouped by the KEGG pathway of their KEGG reaction, so a group may be only a fragment of its pathway. Arrows are two-way because the pipeline did not curate directions.

1. N-Carbamoyl-beta-alanine amidohydrolase, EC 3.5.1.6
   2 H(+) + H2O + N-carbamoyl-beta-alaninate ⇌ CO(2) + beta-alanine zwitterion + NH4(+)  (intracellular)
   Genes: BTH_RS05960 [BTH_II1163]

2. (R)-Pantoate:beta-alanine ligase (AMP-forming), EC 6.3.2.1
   H(+) + diphosphate(3-) + AMP + (R)-pantothenate ⇌ beta-alanine zwitterion + ATP + (R)-pantoate  (intracellular)
   Genes: panC [BTH_I0848] or MetaCyc_GJMY_848_MONOMER

3. L-aspartate 1-carboxy-lyase (beta-alanine-forming), EC 4.1.1.11, 4.1.1.15
   H(+) + L-aspartate(1-) ⇌ CO(2) + beta-alanine zwitterion  (intracellular)
   Genes: panD [BTH_I0847] or MetaCyc_GJMY_847_MONOMER

4. Pantothenate amidohydrolase, EC 3.5.1.22
   H2O + (R)-pantothenate ⇌ beta-alanine zwitterion + (R)-pantoate  (intracellular)
   Genes: panC [BTH_I0848]

5. (R)-Pantoate:NADP+ 2-oxidoreductase, EC 1.1.1.169
   H(+) + NADPH + 2-dehydropantoate ⇌ NADP(+) + (R)-pantoate  (intracellular)
   Genes: BTH_RS15795 [BTH_I0707] or BTH_RS16020 [BTH_I0749] or BTH_RS22995 [BTH_I2115] or MetaCyc_GJMY_707_MONOMER or MetaCyc_GJMY_749_MONOMER or MetaCyc_GJMY_2116_MONOMER

6. 2,3-Dihydroxy-3-methylbutanoate:NADP+ oxidoreductase (isomerizing), EC 1.1.1.86
   H(+) + 2-acetyllactate + NADPH ⇌ NADP(+) + 2,3-dihydroxy-3-methylbutanoate  (intracellular)
   Genes: ilvC [BTH_I1047] or BTH_RS10710 [BTH_II2094] or MetaCyc_GJMY_1047_MONOMER or MetaCyc_GJMY_5437_MONOMER

7. 2,3-Dihydroxy-3-methylbutanoate hydro-lyase, EC 4.2.1.9
   2,3-dihydroxy-3-methylbutanoate ⇌ H2O + 3-methyl-2-oxobutanoate  (intracellular)
   Genes: ilvD [BTH_I0827] or MetaCyc_GJMY_827_MONOMER or MetaCyc_GJMY_4975_MONOMER

8. L-Valine:2-oxoglutarate aminotransferase, EC 2.6.1.42, 2.6.1.6
   3-methyl-2-oxobutanoate + L-glutamate ⇌ L-valine zwitterion + 2-oxoglutarate  (intracellular)
   Genes: BTH_RS15560 [BTH_I0660] or BTH_RS02960 [BTH_II0567] or BTH_RS23395 [BTH_I2197] or MetaCyc_GJMY_660_MONOMER or MetaCyc_GJMY_3911_MONOMER

9. 5,10-Methylenetetrahydrofolate:3-methyl-2-oxobutanoate hydroxymethyltransferase, EC 2.1.2.11
   (6R)-5,10-methylenetetrahydrofolate + H2O + 3-methyl-2-oxobutanoate ⇌ (6S)-5,6,7,8-tetrahydrofolate + 2-dehydropantoate  (intracellular)
   Genes: panB [BTH_I1311] or MetaCyc_GJMY_1311_MONOMER

10. pyruvate:pyruvate acetaldehydetransferase (decarboxylating), EC 2.2.1.6, 4.1.3.18
   H(+) + 2 pyruvate ⇌ CO(2) + 2-acetyllactate  (intracellular)
   Genes: BTH_RS17545 [BTH_I1045] or ilvN [BTH_I1046] or BTH_RS28735 [BTH_I3250] or BTH_RS02585 [BTH_II0497] or BTH_RS10175 [BTH_II1989] or MetaCyc_GJMY_3841_MONOMER or MetaCyc_GJMY_1045_MONOMER or MetaCyc_GJMY_1046_MONOMER or MetaCyc_GJMY_3250_MONOMER or MetaCyc_GJMY_5332_MONOMER

11. N-[(R)-4'-Phosphopantothenoyl]-L-cysteine carboxy-lyase, EC 4.1.1.36
   H(+) + N-[(R)-4-phosphonatopantothenoyl]-L-cysteinate ⇌ CO(2) + D-pantetheine 4'-phosphate  (intracellular)
   Genes: coaBC [BTH_I0768] or MetaCyc_GJMY_768_MONOMER

12. ATP:pantothenate 4'-phosphotransferase, EC 2.7.1.33, 2.7.1.34
   H(+) + D-pantetheine 4'-phosphate + ADP ⇌ pantetheine + ATP  (intracellular)
   Genes: BTH_RS14065 [BTH_I0369]

13. ATP:pantetheine-4'-phosphate adenylyltransferase, EC 2.7.7.3
   H(+) + ATP + D-pantetheine 4'-phosphate ⇌ diphosphate(3-) + 3'-dephospho-CoA(2-)  (intracellular)
   Genes: coaD [BTH_I0469] or MetaCyc_GJMY_469_MONOMER

14. ATP:dephospho-CoA 3'-phosphotransferase, EC 2.7.1.24
   H(+) + CoA + ADP ⇌ ATP + 3'-dephospho-CoA(2-)  (intracellular)
   Genes: coaE [BTH_I1133] or MetaCyc_GJMY_1133_MONOMER

15. Dephospho-CoA nucleotidohydrolase, EC 3.6.1.9
   H2O + 3'-dephospho-CoA(2-) ⇌ 2 H(+) + AMP + D-pantetheine 4'-phosphate  (intracellular)
   Genes: coaD [BTH_I0469]

16. [Acyl-carrier-protein] 4'-pantetheine-phosphohydrolase, EC 3.1.4.14
   H2O + holo-[acyl-carrier protein] ⇌ apo-[acyl-carrier protein] + D-pantetheine 4'-phosphate  (intracellular)
   Genes: MetaCyc_GJMY_2916_MONOMER

17. CoA:apo-[acyl-carrier-protein] pantetheinephosphotransferase, EC 2.7.8.-, 2.7.8.7
   CoA + apo-[acyl-carrier protein] ⇌ adenosine 3',5'-bisphosphate + holo-[acyl-carrier protein]  (intracellular)
   Genes: acpS [BTH_I1734] or BTH_RS08570 [BTH_II1676] or BTH_RS11775 [BTH_II2296] or MetaCyc_GJMY_5019_MONOMER or MetaCyc_GJMY_5636_MONOMER or MetaCyc_GJMY_5680_MONOMER or MetaCyc_GJMY_1734_MONOMER

18. (R)-4'-Phosphopantothenate:L-cysteine ligase, EC 6.3.2.5
   H(+) + diphosphate(3-) + AMP + N-[(R)-4-phosphonatopantothenoyl]-L-cysteinate ⇌ ATP + (R)-4'-phosphopantothenate + L-cysteine zwitterion  (intracellular)
   Genes: coaBC [BTH_I0768]

19. (R)-4'-Phosphopantothenate:L-cysteine ligase, EC 6.3.2.5
   (R)-4'-phosphopantothenate + L-cysteine zwitterion + CTP(3-) ⇌ H(+) + diphosphate(3-) + CMP + N-[(R)-4-phosphonatopantothenoyl]-L-cysteinate  (intracellular)
   Genes: coaBC [BTH_I0768] or MetaCyc_GJMY_768_MONOMER

20. ATP:pantothenate 4'-phosphotransferase, EC 2.7.1.33
   H(+) + N-[(R)-4-phosphonatopantothenoyl]-L-cysteinate + ADP ⇌ ATP + N-[(R)-pantothenoyl]-L-cysteinate  (intracellular)
   Genes: BTH_RS14065 [BTH_I0369]

21. ATP:pantothenate 4'-phosphotransferase, EC 2.7.1.33
   H(+) + (R)-4'-phosphopantothenate + ADP ⇌ ATP + (R)-pantothenate  (intracellular)
   Genes: BTH_RS14065 [BTH_I0369] or MetaCyc_GJMY_369_MONOMER

Subsystem: Pantothenate and CoA biosynthesis